Path2Models BMID000000141258: Carbon fixation pathways in prokaryotes
Organism: Ustilago maydis (strain 521 / FGSC 9021)
26 reactions and 40 genes.
The model assigns no subsystems; reactions are grouped by the KEGG pathway of their KEGG reaction, so a group may be only a fragment of its pathway. Arrows are two-way because the pipeline did not curate directions.

1. Succinate:CoA ligase (ADP-forming) (MNXR4958_i), EC 6.2.1.4, 6.2.1.5
   ADP + phosphate + succinyl-CoA(5-) <=> CoA + succinate(2-) + ATP  (intracellular)
   Genes: UM00368_1 or UM01672_1

2. Succinate:(acceptor) oxidoreductase (MNXR55430_i), EC 1.3.5.1, 1.3.99.1
   H(+) + succinate(2-) + FAD <=> H(+) + FADH2 + fumarate(2-)  (intracellular)
   Genes: UM00844_1 or UM01172_1 or UM03845_1 or UM03999_1

3. (S)-malate hydro-lyase (fumarate-forming) (MNXR2338_i), EC 4.2.1.2
   H2O + fumarate(2-) <=> (S)-malate  (intracellular)
   Genes: UM00787_1

4. (S)-malate:NAD+ oxidoreductase (MNXR3464_i), EC 1.1.1.299, 1.1.1.37, 1.1.1.38
   H(+) + NADH(2-) + oxaloacetate <=> NAD(+) + (S)-malate  (intracellular)
   Genes: UM00403_1 or UM04919_1

5. (S)-3-Hydroxybutanoyl-CoA:NAD+ oxidoreductase (MNXR2899_i), EC 1.1.1.157, 1.1.1.211, 1.1.1.35
   H(+) + NADH(2-) + acetoacetyl-CoA(4-) <=> (S)-3-hydroxybutanoyl-CoA(4-) + NAD(+)  (intracellular)
   Genes: UM01099_1 or UM03275_1 or UM02105_1

6. (S)-3-Hydroxybutanoyl-CoA hydro-lyase (MNXR1863_i), EC 4.2.1.-, 4.2.1.116, 4.2.1.17, 4.2.1.55
   H2O + crotonoyl-CoA(4-) <=> (S)-3-hydroxybutanoyl-CoA(4-)  (intracellular)
   Genes: UM04973_1

7. 5-methyltetrahydrofolate:NAD+ oxidoreductase (MNXR3644_i), EC 1.5.1.20
   H(+) + NADH(2-) + (6R)-5,10-methylenetetrahydrofolate <=> 5-methyltetrahydrofolate(2-) + NAD(+)  (intracellular)
   Genes: UM04612_1

8. isocitrate hydro-lyase (cis-aconitate-forming) (MNXR30609_i), EC 4.2.1.3
   H2O + cis-aconitate(3-) <=> isocitrate(3-)  (intracellular)
   Genes: UM02691_1 or UM02899_1

9. Isocitrate:NADP+ oxidoreductase (decarboxylating) (MNXR31729_i), EC 1.1.1.42
   CO(2) + 2-oxoglutarate + NADPH <=> NADP(+) + isocitrate(3-)  (intracellular)
   Genes: UM06111_1 or UM01328_1 or UM01329_1

10. 3-hydroxypropionate:NADP+ oxidoreductase (MNXR8993_i), EC 1.1.1.-, 1.1.1.298
   H(+) + 3-oxopropanoate + NADPH <=> NADP(+) + 3-hydroxypropanoate  (intracellular)
   Genes: UM03591_1

11. 3-oxopropanoate:NADP+ oxidoreductase (CoA-malonylating) (MNXR8994_i), EC 1.2.1.-, 1.2.1.18, 1.2.1.75
   H(+) + malonyl-CoA(5-) + NADPH <=> CoA + 3-oxopropanoate + NADP(+)  (intracellular)
   Genes: UM00214_1

12. 5,10-methylenetetrahydrofolate:NADP+ oxidoreductase (MNXR3642_i), EC 1.5.1.5
   (6R)-5,10-methylenetetrahydrofolate + NADP(+) <=> (6R)-5,10-methenyltetrahydrofolate + NADPH  (intracellular)
   Genes: UM03320_1 or UM02608_1

13. 5,10-Methenyltetrahydrofolate 5-hydrolase (decyclizing) (MNXR3641_i), EC 3.5.4.9, 6.3.4.3
   H2O + (6R)-5,10-methenyltetrahydrofolate <=> H(+) + 10-formyltetrahydrofolate(2-)  (intracellular)
   Genes: UM03320_1

14. Formate:tetrahydrofolate ligase (ADP-forming) (MNXR2319_i), EC 3.5.4.9, 6.3.4.3
   ATP + formate + (6S)-5,6,7,8-tetrahydrofolate <=> 10-formyltetrahydrofolate(2-) + ADP + phosphate  (intracellular)
   Genes: UM03320_1 or UM00468_1 or UM01023_1

15. citrate hydro-lyase (cis-aconitate-forming) (MNXR443_i), EC 4.2.1.3, 4.2.1.4
   H2O + cis-aconitate(3-) <=> citrate  (intracellular)
   Genes: UM02691_1 or UM02899_1

16. acetyl-CoA:oxaloacetate C-acetyltransferase [(pro-S)-carboxymethyl-forming, ADP-phosphorylating] (MNXR389_i), EC 2.3.3.8, 4.1.3.6
   CoA + citrate + ATP <=> acetyl-CoA(4-) + oxaloacetate + ADP + phosphate  (intracellular)
   Genes: UM01005_1 or UM01627_1

17. Acetate:CoA ligase (AMP-forming) (MNXR453_i), EC 6.2.1.1
   diphosphate(3-) + AMP + acetyl-CoA(4-) <=> CoA + acetate + ATP  (intracellular)
   Genes: UM03069_1

18. ATP:acetate phosphotransferase (MNXR390_i), EC 2.7.2.1, 2.7.2.15
   acetyl phosphate(2-) + ADP <=> acetate + ATP  (intracellular)
   Genes: UM03413_1

19. Acetyl-CoA:acetyl-CoA C-acetyltransferase (MNXR341_i), EC 2.3.1.16, 2.3.1.9
   CoA + acetoacetyl-CoA(4-) <=> 2 acetyl-CoA(4-)  (intracellular)
   Genes: UM03571_1

20. Acetyl-CoA:carbon-dioxide ligase (ADP-forming) (MNXR358_i), EC 6.4.1.2
   H(+) + malonyl-CoA(5-) + ADP + phosphate <=> acetyl-CoA(4-) + ATP + bicarbonate  (intracellular)
   Genes: UM04629_1

21. Pyruvate:carbon-dioxide ligase (ADP-forming) (MNXR4112_i), EC 6.4.1.1
   pyruvate + ATP + bicarbonate <=> H(+) + oxaloacetate + ADP + phosphate  (intracellular)
   Genes: UM01054_1

22. phosphate:oxaloacetate carboxy-lyase (adding phosphate;phosphoenolpyruvate-forming) (MNXR4381_i), EC 4.1.1.31
   H(+) + oxaloacetate + phosphate <=> CO(2) + H2O + phosphoenolpyruvate  (intracellular)
   Genes: UM05130_1

23. pyruvate:ferredoxin 2-oxidoreductase (CoA-acetylating) (MNXR56605_i), EC 1.2.7.-, 1.2.7.1
   H(+) + CO(2) + reduced ferredoxin + acetyl-CoA(4-) <=> CoA + oxidized ferredoxin + pyruvate  (intracellular)
   Genes: UM00594_1 or UM02461_1 or UM03854_1 or UM06105_1

24. 2-oxoglutarate:ferredoxin oxidoreductase (decarboxylating) (MNXR3972_i), EC 1.2.7.3
   2 H(+) + CO(2) + 2 reduced ferredoxin + succinyl-CoA(5-) <=> CoA + 2 oxidized ferredoxin + 2-oxoglutarate  (intracellular)
   Genes: UM01517_1 or UM02461_1 or UM04452_1

25. ATP:pyruvate,water phosphotransferase (MNXR4414_i), EC 2.7.9.2
   H2O + pyruvate + ATP <=> 2 H(+) + AMP + phosphoenolpyruvate + phosphate  (intracellular)
   Genes: UM00157_1

26. 3-Hydroxypropionyl-CoA hydro-lyase (MNXR4458_i), EC 4.2.1.116, 4.2.1.17
   H2O + acryloyl-CoA(4-) <=> 3-hydroxypropanoyl-CoA(4-)  (intracellular)
   Genes: UM04973_1